A KEGG organism pathway
Organism: Heterocephalus glaber (naked mole-rat) (Eukaryotes > Animals > Mammals > Rodents)
Genes are placed on KEGG's reference pathway by orthology. The organism may not use every step.

[Interactions and regulation (reference wiring, genes placed by orthology)]
Key: -> activation, -| inhibition, => induced expression, =| repressed expression, --- binding, -+- dissociation, ..> indirect effect, -/- lost interaction, ... state change.
Tlr2 -> Myd88
Myd88 -> Irak4/Irak1
Irak4/Irak1 -> Tab1/Tab2
Nfkb1/Rela -+- Nfkbib/Nfkbia/Nfkbie
Nfkb1/Rela => Tnf; Il6
Fas -> Fadd
Fadd -> Casp8
Casp8 -> Casp3/LOC101696390/101723884 [CASP3]; Bid/LOC101722472
Bid/LOC101722472 -> Bax/Bak1
Bax/Bak1 -> Cycs group (Cycs, 101697060 [CYC], 101698192 [CYC], 101700356 [CYC], 101704529 [CYC], 101704956 [CYC], 101706454 [CYC], 101711005 [CYC], 101713105 [CYC], 101721536 [CYC], 101723798 [CYC], 101724567 [CYC]) (indirect effect)
Cycs group -> Apaf1
Apaf1 -> Casp9
Casp9 -> Casp3/LOC101696390/101723884 [CASP3]
Eif2ak2 -> Fadd
Rigi -> Mavs
Mavs -> the complex of Traf6 + Map3k7 + Tab1/Tab2; Traf3
the complex of Traf6 + Map3k7 + Tab1/Tab2 -> Chuk/Ikbkb/Ikbkg (phosphorylation)
Chuk/Ikbkb/Ikbkg phosphorylates Nfkbib/Nfkbia/Nfkbie
Traf3 -> the complex of Tbk1 + Ikbke
the complex of Tbk1 + Ikbke -> Irf7; Irf3 (phosphorylation)
Irf3 => LOC101697163; Ifnb1/LOC101723869
Irf7 => LOC101697163; Ifnb1/LOC101723869
Ifnb1/LOC101697163/LOC101723869 -> Ifnar1/Ifnar2
Ifnar1/Ifnar2 -> Jak1; Tyk2
Jak1 -> the complex of Stat1 + Stat2 + Irf9
the complex of Stat1 + Stat2 + Irf9 => Eif2ak2; Oas2/Oas1; Irf7; Cxcl10; Isg15
Tyk2 -> the complex of Stat1 + Stat2 + Irf9
the complex of Tap1/Tap2 + Tapbp --- the complex of Pdia3 + Calr/101708651 [CALR]
the complex of Pdia3 + Calr/101708651 [CALR] --- 101721592 [MHC1]
101721592 [MHC1] --- B2m/101705751 [B2M]
the complex of Sin3a + Sap30/Sap30l + Cirsr + Ncor2 + Hdac2/Hdac1 -| Rbpjl/Rbpj
Rbpjl/Rbpj => Cr2; Hes1; Fcer2; Runx3; Myc
Usp7 -> Tp53
Tp53 => Cdkn1a; Gadd45b/Gadd45g/Gadd45a; Bax; Bak1; Ddb2; Polk
Traf3/Traf5 -> Pik3ca group (Pik3ca, Pik3cd, Pik3cb, Pik3r1, Pik3r3, Pik3r2); Map3k14 (indirect effect)
Map3k14 -> Chuk (phosphorylation)
Chuk -> Relb/Nfkb2 (phosphorylation)
Relb/Nfkb2 => Fcer2; Entpd3/Entpd8/Entpd1; Cd40; Cd44; Itgal; Icam1; Vim; Tnfaip3/101707330 [TNFAIP3]; Bcl2
Pik3ca group -> Phosphatidylinositol-3,4,5-trisphosphate
Phosphatidylinositol-3,4,5-trisphosphate -> Akt1/Akt3/Akt2
Nfkb1/Rela => Fcer2; Entpd3/Entpd8/Entpd1; Cd40; Cd44; Itgal; Icam1; Vim; Tnfaip3/101707330 [TNFAIP3]; Bcl2
Mdm2 -| Tp53 (ubiquitination)
Tradd -> Map3k14 (indirect effect)
Tradd -> the complex of Traf6 + Tab1/Tab2 + Map3k7; the complex of Traf2 + Ripk1
the complex of Traf2 + Ripk1 -> Map2k3/Map2k6
Map2k3/Map2k6 -> Mapk11 group (Mapk11, Mapk12, Mapk13, Mapk14) (phosphorylation)
Mapk11 group -> Jun (phosphorylation)
Jun => Fcer2; Entpd3/Entpd8/Entpd1; Cd40; Cd44; Itgal; Icam1; Vim; Tnfaip3/101707330 [TNFAIP3]; Bcl2
Map3k7 -> Chuk/Ikbkb/Ikbkg; Map2k4/Map2k7 (phosphorylation)
Map2k4/Map2k7 -> Mapk9/Mapk10/Mapk8 (phosphorylation)
Mapk9/Mapk10/Mapk8 -> Jun (phosphorylation)
Nedd4 -| Lyn; Syk (ubiquitination)
Syk -> Pik3ca group
Pik3ca group -> Rac1
Lyn -> Pik3ca group
Jak3 -> the complex of Stat1 + Stat3
Skp2 -| Cdkn1b (ubiquitination)
Cdkn1b -| the complex of Cdk4/Cdk6 + Ccnd1/Ccnd2/Ccnd3; the complex of Cdk2 + Ccna2 group (Ccna2, Ccna1, Ccne2, Ccne1)
the complex of Cdk2 + Ccna2 group phosphorylates Rb1
Rb1 -+- E2f1/E2f2/E2f3
the complex of Cdk4/Cdk6 + Ccnd1/Ccnd2/Ccnd3 phosphorylates Rb1
Cdkn1a -| the complex of Cdk4/Cdk6 + Ccnd1/Ccnd2/Ccnd3; the complex of Cdk2 + Ccna2 group
Skp2 -> Rb1 (ubiquitination)
101696611 [IGH]/101722770 [IGH] -> Lyn; Syk
Syk -> the complex of Btk + Blnk
Syk -> Syk (indirect effect)
the complex of Btk + Blnk -> Plcg2
Plcg2 -> D-myo-Inositol 1,4,5-trisphosphate
Lyn -> the complex of Btk + Blnk
Lyn -> Lyn (indirect effect)

[Genes]
Pik3ca (101711934): phosphatidylinositol-4,5-bisphosphate 3-kinase catalytic subunit alpha [K00922; EC 2.7.1.153]
Pik3cd (101712941): phosphatidylinositol-4,5-bisphosphate 3-kinase catalytic subunit delta [K00922; EC 2.7.1.153]
Pik3cb (101715249): phosphatidylinositol-4,5-bisphosphate 3-kinase catalytic subunit beta [K00922; EC 2.7.1.153]
Entpd3 (101696417): ectonucleoside triphosphate diphosphohydrolase 3 [K01510; EC 3.6.1.5]
Entpd8 (101708535): ectonucleoside triphosphate diphosphohydrolase 8 [K01510; EC 3.6.1.5]
Entpd1 (101715301): ectonucleoside triphosphate diphosphohydrolase 1 [K01510; EC 3.6.1.5]
Apaf1 (101706721): apoptotic peptidase activating factor 1 [K02084]
Cdk4 (101702608): cyclin dependent kinase 4 [K02089; EC 2.7.11.22]
Cdk6 (101719908): cyclin dependent kinase 6 [K02091; EC 2.7.11.22]
Bax (101713575): BCL2 associated X, apoptosis regulator [K02159]
Bcl2 (101701667): BCL2, apoptosis regulator [K02161]
LOC101696390 (101696390): caspase-3 [K02187; EC 3.4.22.56]
Casp3 (101712867): caspase 3 [K02187; EC 3.4.22.56]
101723884: caspase-3-like [K02187; EC 3.4.22.56]
Cdk2 (101725353): cyclin dependent kinase 2 [K02206; EC 2.7.11.22]
Fadd (101709972): Fas associated via death domain [K02373]
Nfkb1 (101696485): nuclear factor kappa B subunit 1 [K02580]
Nfkbib (101717375): NFKB inhibitor beta [K02581]
Pik3r1 (101703691): phosphoinositide-3-kinase regulatory subunit 1 [K02649]
Pik3r3 (101717096): phosphatidylinositol 3-kinase regulatory subunit gamma [K02649]
Pik3r2 (101718815): phosphoinositide-3-kinase regulatory subunit 2 [K02649]
Ripk1 (101696605): receptor interacting serine/threonine kinase 1 [K02861; EC 2.7.11.1]
Psmd2 (101711698): proteasome 26S subunit, non-ATPase 2 [K03028]
Psmd4 (101702092): proteasome 26S subunit, non-ATPase 4 [K03029]
Psmd14 (101697286): proteasome 26S subunit, non-ATPase 14 [K03030]
Psmd8 (101706427): proteasome 26S subunit, non-ATPase 8 [K03031]
Psmd1 (101699553): proteasome 26S subunit, non-ATPase 1 [K03032]
Psmd3 (101700231): proteasome 26S subunit, non-ATPase 3 [K03033]
Psmd12 (101714054): proteasome 26S subunit, non-ATPase 12 [K03035]
Psmd11 (101724437): proteasome 26S subunit, non-ATPase 11 [K03036]
Psmd6 (101703034): proteasome 26S subunit, non-ATPase 6 [K03037]
Psmd7 (101709806): proteasome 26S subunit, non-ATPase 7 [K03038]
Psmd13 (101698107): proteasome 26S subunit, non-ATPase 13 [K03039]
Psmc2 (101721422): proteasome 26S subunit, ATPase 2 [K03061]
Psmc1 (101698658): proteasome 26S subunit, ATPase 1 [K03062]
101722306: 26S protease regulatory subunit 4-like [K03062]
Psmc4 (101717896): proteasome 26S subunit, ATPase 4 [K03063]
Psmc6 (101716297): proteasome 26S subunit, ATPase 6 [K03064]
Psmc3 (101706267): proteasome 26S subunit, ATPase 3 [K03065]
Psmc5 (101710432): proteasome 26S subunit, ATPase 5 [K03066]
Tnf (101718432): tumor necrosis factor [K03156]
Cd40 (101715501): CD40 molecule [K03160]
Tradd (101721567): TNFRSF1A associated via death domain [K03171]
Traf2 (101705156): TNF receptor associated factor 2 [K03173; EC 2.3.2.27]
Traf3 (101718736): TNF receptor associated factor 3 [K03174]
Traf6 (101697126): TNF receptor associated factor 6 [K03175; EC 2.3.2.27]
Polk (101718580): DNA polymerase kappa [K03511; EC 2.7.7.7]
Skp2 (101706248): S-phase kinase associated protein 2 [K03875]
Cr2 (101704987): complement C3d receptor 2 [K04012]
Myc (101704740): v-myc avian myelocytomatosis viral oncogene homolog [K04377]
Fas (101704746): Fas cell surface death receptor [K04390]
Rac1 (101706434): ras-related C3 botulinum toxin substrate 1 (rho family, small GTP binding protein Rac1) [K04392]
Casp8 (101702773): caspase 8 [K04398; EC 3.4.22.61]
Casp9 (101702898): caspase 9 [K04399; EC 3.4.22.62]
Gadd45b (101710909): growth arrest and DNA damage inducible beta [K04402]
Gadd45g (101711314): growth arrest and DNA damage inducible gamma [K04402]
Gadd45a (101725746): growth arrest and DNA damage inducible alpha [K04402]
Tab1 (101696480): TGF-beta activated kinase 1 (MAP3K7) binding protein 1 [K04403]
Tab2 (101698406): TGF-beta activated kinase 1/MAP3K7 binding protein 2 [K04404]
Map3k7 (101718269): mitogen-activated protein kinase kinase kinase 7 [K04427; EC 2.7.11.25]
Map2k4 (101705822): mitogen-activated protein kinase kinase 4 [K04430; EC 2.7.12.2]
Map2k7 (101710666): mitogen-activated protein kinase kinase 7 [K04431; EC 2.7.12.2]
Map2k3 (101718318): mitogen-activated protein kinase kinase 3 [K04432; EC 2.7.12.2]
Map2k6 (101703028): mitogen-activated protein kinase kinase 6 [K04433; EC 2.7.12.2]
Mapk9 (101698286): mitogen-activated protein kinase 9 [K04440; EC 2.7.11.24]
Mapk10 (101712980): mitogen-activated protein kinase 10 [K04440; EC 2.7.11.24]
Mapk8 (101715259): mitogen-activated protein kinase 8 [K04440; EC 2.7.11.24]
Mapk11 (101705370): mitogen-activated protein kinase 11 [K04441; EC 2.7.11.24]
Mapk12 (101706002): mitogen-activated protein kinase 12 [K04441; EC 2.7.11.24]
Mapk13 (101715692): mitogen-activated protein kinase 13 [K04441; EC 2.7.11.24]
Mapk14 (106007524): mitogen-activated protein kinase 14 [K04441; EC 2.7.11.24]
Jun (101722197): Jun proto-oncogene, AP-1 transcription factor subunit [K04448]
Tp53 (101701769): tumor protein p53 [K04451]
Akt1 (101700695): AKT serine/threonine kinase 1 [K04456; EC 2.7.11.1]
Akt3 (101701289): AKT serine/threonine kinase 3 [K04456; EC 2.7.11.1]
Akt2 (101719164): AKT serine/threonine kinase 2 [K04456; EC 2.7.11.1]
Map3k14 (101703313): mitogen-activated protein kinase kinase kinase 14 [K04466; EC 2.7.11.25]
Chuk (101719306): conserved helix-loop-helix ubiquitous kinase [K04467; EC 2.7.11.10]
Nfkb2 (101714147): nuclear factor kappa B subunit 2 [K04469]
Ccnd1 (101712621): cyclin D1 [K04503]
Stat3 (101721899): signal transducer and activator of transcription 3 [K04692]
Irf9 (101701338): interferon regulatory factor 9 [K04693]
Bid (101710493): BH3 interacting domain death agonist [K04726]
LOC101722472 (101722472): BH3 interacting domain death agonist [K04726]
Myd88 (101712637): myeloid differentiation primary response 88 [K04729]
Irak1 (101699021): interleukin 1 receptor associated kinase 1 [K04730; EC 2.7.11.1]
Irak4 (101698190): interleukin 1 receptor associated kinase 4 [K04733; EC 2.7.11.1]
Nfkbia (101709256): NFKB inhibitor alpha [K04734]
Rela (101716738): RELA proto-oncogene, NF-kB subunit [K04735]
Ifnar1 (101724158): interferon alpha and beta receptor subunit 1 [K05130]
Ifnar2 (101722391): interferon alpha and beta receptor subunit 2 [K05131]
Il6 (101702602): interleukin 6 [K05405]
Tbk1 (101713766): TANK binding kinase 1 [K05410; EC 2.7.11.10]
Irf3 (101722762): interferon regulatory factor 3 [K05411]
LOC101697163 (101697163): interferon alpha-4-like [K05414]
Ifnb1 (101699042): interferon beta 1 [K05415]
LOC101723869 (101723869): interferon beta-like [K05415]
Tap1 (101711399): antigen peptide transporter 1 [K05653; EC 7.4.2.14]
Tap2 (101703007): transporter 2, ATP binding cassette subfamily B member [K05654; EC 7.4.2.14]
Itgal (101723643): integrin subunit alpha L [K05718]
Lyn (101696753): LYN proto-oncogene, Src family tyrosine kinase [K05854; EC 2.7.10.2]
Syk (101719494): spleen associated tyrosine kinase [K05855; EC 2.7.10.2]
Plcg2 (101715321): phospholipase C gamma 2 [K05859; EC 3.1.4.11]
Nfkbie (101697721): NFKB inhibitor epsilon [K05872]
Rbpjl (101701560): recombination signal binding protein for immunoglobulin kappa J region like [K06053]
Rbpj (101726624): recombination signal binding protein for immunoglobulin kappa J region [K06053]
Hes1 (101697897): hes family bHLH transcription factor 1 [K06054]
Snw1 (101720009): SNW domain containing 1 [K06063]
Ncor2 (101702626): nuclear receptor corepressor 2 [K06065]
Cirsr (101713751): CBF1 interacting corepressor [K06066]
Hdac2 (101712029): histone deacetylase 2 [K06067; EC 3.5.1.98]
Hdac1 (101715102): histone deacetylase 1 [K06067; EC 3.5.1.98]
Cd44 (101702081): CD44 molecule (Indian blood group) [K06256]
Cd3d (101712534): CD3d molecule [K06450]
Cd3e (101711464): CD3e molecule [K06451]
Cd3g (101712197): CD3g molecule [K06452]
Cd247 (101714962): CD247 molecule [K06453]
Cd19 (101714670): CD19 molecule [K06465]
Fcer2 (101704432): Fc fragment of IgE receptor II [K06468]
Icam1 (101713679): intercellular adhesion molecule 1 [K06490]
Rb1 (101703701): RB transcriptional corepressor 1 [K06618]
E2f3 (101698963): E2F transcription factor 3 [K06620]
Cdkn1b (101698721): cyclin dependent kinase inhibitor 1B [K06624]
Cdkn1a (101710552): cyclin dependent kinase inhibitor 1A [K06625]
Ccne2 (101701725): cyclin E2 [K06626]
Ccne1 (101711961): cyclin E1 [K06626]
Ccna2 (101717784): cyclin A2 [K06627]
Ccna1 (101718933): cyclin A1 [K06627]
Mdm2 (101724821): MDM2 proto-oncogene [K06643; EC 2.3.2.27]
Adrm1 (101701681): adhesion regulating molecule 1 [K06691]
101721592: class I histocompatibility antigen, Gogo-B*0102 alpha chain-like [K06751]
101697345: HLA class II histocompatibility antigen, DP beta 1 chain [K06752]
101698463: HLA class II histocompatibility antigen, DP alpha 1 chain [K06752]
101698840: HLA class II histocompatibility antigen, DO alpha chain [K06752]
101700274: HLA class II histocompatibility antigen, DM alpha chain [K06752]
101701356: HLA class II histocompatibility antigen, DM beta chain [K06752]
101702636: HLA class II histocompatibility antigen, DO beta chain [K06752]
101703821: HLA class II histocompatibility antigen, DQ beta 1 chain-like [K06752]
BLA-DQA1 (101704667): HLA class II histocompatibility antigen, DQ alpha 1 chain [K06752]
101705012: HLA class II histocompatibility antigen, DRB1-4 beta chain [K06752]
101705375: HLA class II histocompatibility antigen, DRB1-13 beta chain-like [K06752]
101706010: HLA class II histocompatibility antigen, DRB1-15 beta chain-like [K06752]
101706353: HLA class II histocompatibility antigen, DR alpha chain [K06752]
101696611: putative V-set and immunoglobulin domain-containing-like protein IGHV4OR15-8 [K06856]
101722770: putative V-set and immunoglobulin domain-containing-like protein IGHV4OR15-8 [K06856]
Ikbkb (101711077): inhibitor of nuclear factor kappa B kinase subunit beta [K07209; EC 2.7.11.10]
Ikbkg (101712077): inhibitor of nuclear factor kappa B kinase subunit gamma [K07210]
Ikbke (101697947): inhibitor of nuclear factor kappa B kinase subunit epsilon [K07211; EC 2.7.11.10]
Btk (101715242): Bruton tyrosine kinase [K07370; EC 2.7.10.2]
Blnk (101718500): B-cell linker protein [K07371]
Vim (101718964): vimentin [K07606]
B2m (101702715): beta-2-microglobulin [K08055]
101705751: beta-2-microglobulin-like [K08055]
Pdia3 (101721675): protein disulfide isomerase family A member 3 [K08056; EC 5.3.4.1]
101708651: calreticulin-like [K08057]
Calr (101719263): calreticulin [K08057]
Tapbp (101719224): TAP binding protein (tapasin) [K08058]
101697060: cytochrome c [K08738]
101698192: cytochrome c [K08738]
101700356: cytochrome c [K08738]
101704529: cytochrome c [K08738]
101704956: cytochrome c [K08738]
101706454: cytochrome c [K08738]
101711005: cytochrome c [K08738]
101713105: cytochrome c [K08738]
Cycs (101718508): cytochrome c [K08738]
101721536: cytochrome c [K08738]
101723798: cytochrome c [K08738]
101724567: cytochrome c [K08738]
Relb (101719268): RELB proto-oncogene, NF-kB subunit [K09253]
Runx3 (101726268): runt related transcription factor 3 [K09279]
E2f2 (101711793): E2F transcription factor 2 [K09389]
Irf7 (101710824): interferon regulatory factor 7 [K09447]
Traf5 (101704164): TNF receptor associated factor 5 [K09849]
Ddb2 (101715591): damage specific DNA binding protein 2 [K10140]
Ccnd2 (101721480): cyclin D2 [K10151]
Ccnd3 (101708062): cyclin D3 [K10152]
Tlr2 (101724657): toll like receptor 2 [K10159]
Nedd4 (101712885): neural precursor cell expressed, developmentally down-regulated 4, E3 ubiquitin protein ligase [K10591; EC 2.3.2.26]
101714129: T-cell receptor beta-1 chain C region [K10785]
Jak1 (101710283): Janus kinase 1 [K11217; EC 2.7.10.2]
Jak3 (101715472): Janus kinase 3 [K11218; EC 2.7.10.2]
Tyk2 (101715782): tyrosine kinase 2 [K11219; EC 2.7.10.2]
Stat1 (101718902): signal transducer and activator of transcription 1 [K11220]
Stat2 (101707295): signal transducer and activator of transcription 2 [K11221]
Sin3a (101714185): SIN3 transcription regulator family member A [K11644]
Usp7 (101715332): ubiquitin specific peptidase 7 [K11838; EC 3.4.19.12]
101707330: tumor necrosis factor alpha-induced protein 3-like [K11859; EC 3.4.19.12]
Tnfaip3 (101707725): tumor necrosis factor alpha-induced protein 3 [K11859; EC 3.4.19.12]
Isg15 (101725499): ISG15 ubiquitin-like modifier [K12159]
Rigi (101717131): DExD/H-box helicase 58 [K12646; EC 5.6.2.6]
Mavs (101703437): mitochondrial antiviral-signaling protein [K12648]
Cxcl10 (101717531): C-X-C motif chemokine ligand 10 [K12671]
Bak1 (101707336): BCL2 antagonist/killer 1 [K14021]
Oas2 (101698818): 2'-5'-oligoadenylate synthetase 2 [K14216; EC 2.7.7.84]
Oas1 (101699903): 2'-5'-oligoadenylate synthetase 1 [K14216; EC 2.7.7.84]
Eif2ak2 (101724844): eukaryotic translation initiation factor 2 alpha kinase 2 [K16195; EC 2.7.11.1]
Bcl2l11 (101721800): BCL2 like 11 [K16341]
E2f1 (101717980): E2F transcription factor 1 [K17454]
Sap30 (101711052): Sin3A associated protein 30 [K19202]
Sap30l (101721532): SAP30 like [K19202]
Tapbpl (101701129): tapasin-related protein [K28445]

This pathway is Epstein-Barr virus infection - Heterocephalus glaber (naked mole-rat).
KEGG pathway hgl05169
Class: Human Diseases > Infectious disease: viral

Epstein-Barr virus (EBV) is a gamma-herpes virus that widely infects human populations predominantly at an early age but remains mostly asymptomatic. EBV has been linked to a wide spectrum of human malignancies, including nasopharyngeal carcinoma and other hematologic cancers, like Hodgkin's lymphoma, Burkitt's lymphoma (BL), B-cell immunoblastic lymphoma in HIV patients, and posttransplant-associated lymphoproliferative diseases.  EBV has the unique ability to establish life-long latent infection in primary human B lymphocytes. During latent infection, EBV expresses a small subset of genes, including 6 nuclear antigens (EBNA-1, -2, -3A, -3B, -3C, and -LP), 3 latent membrane proteins (LMP-1, -2A, and -2B), 2 small noncoding RNAs (EBER-1 and 2). On the basis of these latent gene expression, three different latency patterns associated with the types of cancers are recognized.
